Organism: Arabidopsis thaliana
Source: MapMan bin assignment (MapMan store resource 532)

Genes assigned to this bin (1):
- IVD (isovaleryl-CoA-dehydrogenase)

MapMan bin: Amino acid metabolism > amino acid degradation > branched-chain amino acids > isovaleryl-CoA-dehydrogenase (IVDH)
Identifier: 4.6.7.3
Parent bin: Amino acid metabolism > amino acid degradation > branched-chain amino acids
